A KEGG organism pathway
Organism: Glacieibacterium megasporae (Prokaryotes > Bacteria > Alphaproteobacteria > Glacieibacterium)
Genes are placed on KEGG's reference pathway by orthology. The organism may not use every step.

Reaction sequence 1:
(1) D-Glucose 1-phosphate => dTDP-glucose. dTTP + D-Glucose 1-phosphate <=> Diphosphate + dTDP-glucose (R02328, EC 2.7.7.24). Catalysed by glucose-1-phosphate thymidylyltransferase: rfbA (KTC28_13520).
(2) dTDP-glucose => dTDP-4-oxo-6-deoxy-D-glucose. dTDP-glucose <=> dTDP-4-oxo-6-deoxy-D-glucose + H2O (R06513, EC 4.2.1.46). Catalysed by dTDP-glucose 4,6-dehydratase: rfbB (KTC28_13505).
(3) dTDP-4-oxo-6-deoxy-D-glucose <=> dTDP-4-dehydro-beta-L-rhamnose (R06514, EC 5.1.3.13). Catalysed by dTDP-4-dehydrorhamnose 3,5-epimerase: rfbC (KTC28_01565), rfbC (KTC28_13515).
(4) dTDP-4-dehydro-beta-L-rhamnose => dTDP-L-rhamnose. dTDP-L-rhamnose + NADP+ <=> dTDP-4-dehydro-beta-L-rhamnose + NADPH + H+ (R02777, EC 1.1.1.133). Catalysed by dTDP-4-dehydrorhamnose reductase: rfbD (KTC28_13510).

Reaction sequence 2:
(1) GDP-mannose => GDP-4-dehydro-6-deoxy-D-mannose. GDP-mannose <=> GDP-4-dehydro-6-deoxy-D-mannose + H2O (R00888, EC 4.2.1.47). Catalysed by GDPmannose 4,6-dehydratase: gmd (KTC28_01610).
(2) GDP-4-dehydro-6-deoxy-D-mannose => GDP-6-deoxy-D-talose. GDP-6-deoxy-D-talose + NAD+ <=> GDP-4-dehydro-6-deoxy-D-mannose + NADH + H+ (R03396, EC 1.1.1.135). Catalysed by GDP-6-deoxy-D-talose 4-dehydrogenase: KTC28_01615. Alternatively: GDP-6-deoxy-D-talose + NADP+ <=> GDP-4-dehydro-6-deoxy-D-mannose + NADPH + H+ (R03398, EC 1.1.1.135). Catalysed by GDP-6-deoxy-D-talose 4-dehydrogenase: KTC28_01615.

Reaction sequence 3 (genes listed for only part of it):
(1) D-Glucose 1-phosphate <=> CDP-glucose. CTP + D-Glucose 1-phosphate <=> Diphosphate + CDP-glucose (R00956, EC 2.7.7.33). Catalysed by glucose-1-phosphate cytidylyltransferase: rfbF (KTC28_01555).
(2) CDP-glucose => CDP-4-dehydro-6-deoxy-D-glucose. CDP-glucose <=> CDP-4-dehydro-6-deoxy-D-glucose + H2O (R02426, EC 4.2.1.45). Catalysed by CDP-glucose 4,6-dehydratase: rfbG (KTC28_01560).
(3) CDP-4-dehydro-6-deoxy-D-glucose => CDP-4-dehydro-3,6-dideoxy-D-glucose. Reaction R03391 or R03392. No gene is listed for this step.
(4) CDP-4-dehydro-3,6-dideoxy-D-glucose => CDP-abequose. Reaction R08711. No gene is listed for this step.

Reaction sequence 4 (genes listed for only part of it):
(1) UDP-N-acetyl-alpha-D-glucosamine => UDP-2-acetamido-4-dehydro-2,6-dideoxyglucose. Reaction R10266. No gene is listed for this step.
(2) UDP-2-acetamido-4-dehydro-2,6-dideoxyglucose => UDP-2-acetamido-2,6-dideoxy-alpha-D-glucose. UDP-2-acetamido-4-dehydro-2,6-dideoxyglucose + NADPH + H+ <=> UDP-2-acetamido-2,6-dideoxy-alpha-D-glucose + NADP+ (R12556, EC 1.1.1.426). Catalysed by UDP-N-acetyl-alpha-D-quinovosamine dehydrogenase: KTC28_01450. Alternatively: UDP-2-acetamido-4-dehydro-2,6-dideoxyglucose + NADH + H+ <=> UDP-2-acetamido-2,6-dideoxy-alpha-D-glucose + NAD+ (R12760, EC 1.1.1.426). Catalysed by UDP-N-acetyl-alpha-D-quinovosamine dehydrogenase: KTC28_01450.

Further reactions:
  UDP-glucose => UDP-glucuronate. UDP-glucose + H2O + 2 NAD+ <=> UDP-glucuronate + 2 NADH + 2 H+ (R00286, EC 1.1.1.22). Catalysed by UDPglucose 6-dehydrogenase: KTC28_19235, KTC28_07135.
  UDP-N-acetyl-alpha-D-glucosamine <=> UDP-N-acetyl-D-mannosamine (R00420, EC 5.1.3.14). Catalysed by UDP-N-acetylglucosamine 2-epimerase (non-hydrolysing): wecB (KTC28_06485).
  D-Mannose 1-phosphate <=> GDP-mannose. GTP + D-Mannose 1-phosphate <=> Diphosphate + GDP-mannose (R00885, EC 2.7.7.13). Catalysed by mannose-1-phosphate guanylyltransferase / mannose-6-phosphate isomerase: KTC28_01035.
  D-Glucose 1-phosphate <=> UDP-glucose. UTP + D-Glucose 1-phosphate <=> Diphosphate + UDP-glucose (R00289, EC 2.7.7.9). Catalysed by UTP--glucose-1-phosphate uridylyltransferase: KTC28_02880.
  N-Acetyl-alpha-D-glucosamine 1-phosphate => UDP-N-acetyl-alpha-D-glucosamine. UTP + N-Acetyl-alpha-D-glucosamine 1-phosphate <=> Diphosphate + UDP-N-acetyl-alpha-D-glucosamine (R00416, EC 2.7.7.23). Catalysed by bifunctional UDP-N-acetylglucosamine pyrophosphorylase / glucosamine-1-phosphate N-acetyltransferase: glmU (KTC28_14615).

Other genes on the map:
  galE (KTC28_06000): UDP-glucose 4-epimerase GalE [K01784; EC 5.1.3.2]
  KTC28_06480: NAD-dependent epimerase/dehydratase family protein [K08679; EC 5.1.3.6]
  KTC28_16515: phosphomannomutase/phosphoglucomutase [K01840; EC 5.4.2.8]

This pathway is O-Antigen nucleotide sugar biosynthesis - Glacieibacterium megasporae.
KEGG pathway pmea00541
Class: Metabolism > Glycan biosynthesis and metabolism

Modules complete in this genome:
  dTDP-L-Rha biosynthesis, Glc-1P => dTDP-L-Rha (M00793)
  GDP-6-deoxy-Tal biosynthesis, GDP-Man => GDP-6-deoxy-Tal (M01019)
